Amino acids and related molecules in Loktanella fryxellensis DSM 16213
Subsystem of EMBL GEMs Loktanella fryxellensis DSM 16213, a genome-scale metabolic model of Loktanella fryxellensis DSM 16213. It holds 8 reactions and 7 genes.
The model file names no subsystems; reactions are grouped by the subsystem or pathway that their identifiers have in BiGG, VMH, KEGG or MetaCyc, so a group may be only a fragment of its pathway.

reaction | equation | compartment | EC | gene rule | PMID
Arginase | L-Arginine + H2O => Urea + L Ornithine | cytosol | 3.5.3.1 | WP_089897449.1 | -
Ornithine carbamoyltransferase | Carbamoyl phosphate + L Ornithine <=> L-Citrulline + H+ + Phosphate | cytosol | 2.1.3.3 | WP_089902677.1 | -
Dihydroxy acid dehydratase  2 3 dihydroxy 3 methylpentanoate | (R)-2,3-Dihydroxy-3-methylpentanoate => H2O + R 2 Oxo 3 methylpentanoate | cytosol | - | WP_089898362.1 | -
Isoleucine dehydrogenase | H2O + L-Isoleucine + Nicotinamide adenine dinucleotide <=> H+ + Nicotinamide adenine dinucleotide - reduced + Ammonium + R 2 Oxo 3 methylpentanoate | cytosol | 1.4.1.20, 1.4.1.9 | - | -
Histidinol phosphate transaminase | L-Glutamate + 3-(Imidazol-4-yl)-2-oxopropyl phosphate => 2-Oxoglutarate + H+ + L-Histidinol phosphate | cytosol | 2.6.1.9 | WP_089898217.1 or WP_089903853.1 | -
Tryptophanase  L cysteine | L-Cysteine + H2O => H+ + Hydrogen sulfide + Ammonium + Pyruvate | cytosol | 4.4.1.1, 4.4.1.28, 4.4.1.8 | WP_089903043.1 | -
L methionine S oxide reductase  trdrd | Reduced thioredoxin + L Methionine S oxide => H2O + L-Methionine + Oxidized thioredoxin | cytosol | 1.8.4.13, 1.8.4.14 | WP_089901887.1 | -
L methionine S oxide reductase  H2O2 | Hydrogen peroxide + L-Methionine => H2O + L Methionine S oxide | cytosol | - | WP_089901887.1 | -

Genes: WP_089897449.1, WP_089898362.1, WP_089898217.1, WP_089903853.1, WP_089901887.1, WP_089902677.1, WP_089903043.1